Pathway: Histidine metabolism - Ornithinimicrobium pulveris Y1847
KEGG pathway opu00340
Organism: Ornithinimicrobium pulveris Y1847
Genes are placed on KEGG's reference pathway by orthology. The organism may not use every step.
Only part of this genome's gene assignments is listed here.
Class: Metabolism > Amino acid metabolism

## Reactions
* D-erythro-1-(Imidazol-4-yl)glycerol 3-phosphate => 3-(Imidazol-4-yl)-2-oxopropyl phosphate. D-erythro-1-(Imidazol-4-yl)glycerol 3-phosphate <=> 3-(Imidazol-4-yl)-2-oxopropyl phosphate + H2O (R03457, EC 4.2.1.19). Catalysed by imidazoleglycerol-phosphate dehydratase / histidinol-phosphatase: hisB (ACQBAT_07645).
* 3-(Imidazol-4-yl)-2-oxopropyl phosphate <=> L-Histidinol phosphate. L-Histidinol phosphate + 2-Oxoglutarate <=> 3-(Imidazol-4-yl)-2-oxopropyl phosphate + L-Glutamate (R03243, EC 2.6.1.9). Catalysed by histidinol-phosphate aminotransferase: hisC (ACQBAT_07640), hisC (ACQBAT_13815).
* L-Histidinol phosphate => L-Histidinol. L-Histidinol phosphate + H2O <=> L-Histidinol + Orthophosphate (R03013, EC 3.1.3.15). Catalysed by imidazoleglycerol-phosphate dehydratase / histidinol-phosphatase: hisB.
* Urocanate => 4-Imidazolone-5-propanoate. 4-Imidazolone-5-propanoate <=> Urocanate + H2O (R02914, EC 4.2.1.49). Catalysed by urocanate hydratase: hutU (ACQBAT_14355).
